Organism: Beta vulgaris subsp. vulgaris
Source: MapMan bin assignment (MapMan store resource 534)

Genes assigned to this bin (1):
- bv4_081340_wqcg

MapMan bin: DNA damage response > DNA repair polymerase activities > DNA polymerase zeta heterodimer > catalytic subunit REV3
Identifier: 14.2.6.1
Parent bin: DNA damage response > DNA repair polymerase activities > DNA polymerase zeta heterodimer
